Organism: Caballeronia arationis. Proteins placed by automatic annotation (unreviewed entries).

Sub-pathway: alpha-ribazole from 5,6-dimethylbenzimidazole
Step 1 of 2: nicotinate-nucleotide--dimethylbenzimidazole phosphoribosyltransferase (EC 2.4.2.21). Genes: cobT (SAMN05446927_5767, A0A7Z7N4X3)
  5,6-dimethylbenzimidazole + nicotinate beta-D-ribonucleotide = alpha-ribazole 5'-phosphate + nicotinate + H(+) [RHEA:11196]

Pathway: alpha-ribazole biosynthesis (nucleoside biosynthesis) in Caballeronia arationis.
